Lipid metabolism > phytosterol biosynthesis > plant sterol pathway > sterol delta7 reductase
Pisum sativum, MapMan bin assignment (PLAZA 5.0)

Identifier: 5.5.1.6
Parent bin: Lipid metabolism > phytosterol biosynthesis > plant sterol pathway

Genes assigned to this bin (1):
- Psat0s401g0040
